# Protein biosynthesis > translation elongation > eEF2 mRNA-translocation factor activity > regulatory eEF2 diphthamide-modification

Organism: Quercus lobata
Source: MapMan bin assignment (PLAZA 5.0)

Protein biosynthesis > translation elongation > eEF2 mRNA-translocation factor activity > regulatory eEF2 diphthamide-modification > diphthamide biosynthesis protein (DPH1) (1):
- LOC115976522 (diphthamide synthesis DPH2 family protein)

Protein biosynthesis > translation elongation > eEF2 mRNA-translocation factor activity > regulatory eEF2 diphthamide-modification > diphthamide biosynthesis protein (DPH2) (2):
- LOC115965935 (2-(3-amino-3-carboxypropyl)histidine synthase subunit 2-like)
- LOC115962538 (2-(3-amino-3-carboxypropyl)histidine synthase subunit 2-like)

Protein biosynthesis > translation elongation > eEF2 mRNA-translocation factor activity > regulatory eEF2 diphthamide-modification > diphthamide biosynthesis chaperone (DPH3) (3):
QL01p019344, LOC115951377, LOC115969561

Protein biosynthesis > translation elongation > eEF2 mRNA-translocation factor activity > regulatory eEF2 diphthamide-modification > diphthamide biosynthesis co-chaperone (DPH4) (1):
LOC115977772

Protein biosynthesis > translation elongation > eEF2 mRNA-translocation factor activity > regulatory eEF2 diphthamide-modification > diphthine methyl ester synthase (DPH5) (1):
LOC115974524

Protein biosynthesis > translation elongation > eEF2 mRNA-translocation factor activity > regulatory eEF2 diphthamide-modification > diphthamide synthetase (DPH6) (1):
QL07p018541

Protein biosynthesis > translation elongation > eEF2 mRNA-translocation factor activity > regulatory eEF2 diphthamide-modification > diphthine amidation accessory protein (DPH7) (1):
LOC115963979

Identifier: 17.5.2.2
Parent bin: Protein biosynthesis > translation elongation > eEF2 mRNA-translocation factor activity
Child terms with annotated genes: Protein biosynthesis > translation elongation > eEF2 mRNA-translocation factor activity > regulatory eEF2 diphthamide-modification > diphthamide biosynthesis protein (DPH1) (1); Protein biosynthesis > translation elongation > eEF2 mRNA-translocation factor activity > regulatory eEF2 diphthamide-modification > diphthamide biosynthesis protein (DPH2) (2); Protein biosynthesis > translation elongation > eEF2 mRNA-translocation factor activity > regulatory eEF2 diphthamide-modification > diphthamide biosynthesis chaperone (DPH3) (3); Protein biosynthesis > translation elongation > eEF2 mRNA-translocation factor activity > regulatory eEF2 diphthamide-modification > diphthamide biosynthesis co-chaperone (DPH4) (1); Protein biosynthesis > translation elongation > eEF2 mRNA-translocation factor activity > regulatory eEF2 diphthamide-modification > diphthine methyl ester synthase (DPH5) (1); Protein biosynthesis > translation elongation > eEF2 mRNA-translocation factor activity > regulatory eEF2 diphthamide-modification > diphthamide synthetase (DPH6) (1); Protein biosynthesis > translation elongation > eEF2 mRNA-translocation factor activity > regulatory eEF2 diphthamide-modification > diphthine amidation accessory protein (DPH7) (1)
